EMBL GEMs Segetibacter koreensis DSM 18137: Amino Acid Metabolism
Organism: Segetibacter koreensis DSM 18137
4 reactions and 3 genes.
The model file names no subsystems; reactions are grouped by the subsystem or pathway that their identifiers have in BiGG, VMH, KEGG or MetaCyc, so a group may be only a fragment of its pathway.

1. L-alanine dehydrogenase (ALAD_L), EC 1.4.1.1
   L-Alanine + H2O + NAD+ → H+ + NADH + Ammonium + Pyruvate  (cytosol)
   Genes: WP_018615124.1

2. PUTA3, EC 1.2.1.88
   L-Glutamate 5-semialdehyde + H2O + NAD+ → L-Glutamate + 2 H+ + NADH  (cytosol)
   Genes: WP_018617011.1

3. Ornithine transacetylase (ORNTAC), EC 2.3.1.35
   N2-Acetyl-L-ornithine + L-Glutamate ⇌ N-Acetyl-L-glutamate + Ornithine  (cytosol)
   Genes: WP_018612642.1

4. Phosphoserine:homoserine phosphotransferase (STPT1)
   L-Homoserine + O-Phospho-L-serine → O-Phospho-L-homoserine + L-Serine  (cytosol)